# Phytohormone action > jasmonic acid > biosynthesis > OPC-8:CoA oxidase (ACX1)

Organism: Aegilops tauschii
Source: MapMan bin assignment (PLAZA 5.0)

Genes assigned to this bin (1):
- AET7Gv20009600

Identifier: 11.7.1.8
Parent bin: Phytohormone action > jasmonic acid > biosynthesis
